A KEGG organism pathway
Organism: Shewanella alkalitolerans (Prokaryotes > Bacteria > other Gammaproteobacteria > Shewanella)
Genes are placed on KEGG's reference pathway by orthology. The organism may not use every step.

Reaction sequence 1
(1) Nitrate <=> Nitrite. Nitrite + Acceptor + H2O <=> Nitrate + Reduced acceptor (R00798, EC 1.7.99.-). Catalysed by nitrate reductase (cytochrome): napA (K0J45_08935), napA (K0J45_16440); nitrate reductase (cytochrome), electron transfer subunit: K0J45_08940, K0J45_16455.
* Alternative to step 1: Nitrate => Nitrite. 2 Ferrocytochrome + Nitrate <=> 2 Ferricytochrome + Nitrite + H2O (R03071, EC 1.9.6.1). Catalysed by nitrate reductase (cytochrome): napA.
(2) Nitrite => Nitric oxide. Nitric oxide + H2O + Ferricytochrome c <=> Nitrite + Ferrocytochrome c + H+ (R00783, EC 1.7.2.1). Catalysed by nitrite reductase (NO-forming): nirK (K0J45_17075). Alternatively: Nitric oxide + H2O + Oxidized azurin <=> Nitrite + Reduced azurin + H+ (R00785, EC 1.7.2.1). Catalysed by nitrite reductase (NO-forming): nirK.
(3) Nitric oxide => Nitrous oxide. 2 Nitric oxide + 2 Ferrocytochrome c + 2 H+ <=> Nitrous oxide + 2 Ferricytochrome c + H2O (R00294, EC 1.7.2.5). Catalysed by nitric oxide reductase subunit B: K0J45_03355.
(4) Nitrous oxide => Nitrogen. Nitrogen + 2 Ferricytochrome c + H2O <=> Nitrous oxide + 2 Ferrocytochrome c + 2 H+ (R02804, EC 1.7.2.4). Catalysed by nitrous-oxide reductase: K0J45_17410.

Further reactions
* Nitrite => Ammonia. Ammonia + 2 H2O + 6 Ferricytochrome c <=> Nitrite + 6 Ferrocytochrome c + 6 H+ (R05712, EC 1.7.2.2). Catalysed by nitrite reductase (cytochrome c-552): K0J45_02575, nrfA (K0J45_04305).
* Ammonia => L-Glutamine. ATP + L-Glutamate + Ammonia <=> ADP + Orthophosphate + L-Glutamine (R00253, EC 6.3.1.2). Catalysed by glutamine synthetase: K0J45_04925, glnA (K0J45_18240).
* L-Glutamate <=> Ammonia. L-Glutamate + NAD+ + H2O <=> 2-Oxoglutarate + Ammonia + NADH + H+ (R00243, EC 1.4.1.2). Catalysed by glutamate dehydrogenase: K0J45_09130.
* L-Glutamate <=> Ammonia. L-Glutamate + NADP+ + H2O <=> 2-Oxoglutarate + Ammonia + NADPH + H+ (R00248, EC 1.4.1.13). Catalysed by glutamate synthase (NADPH) large chain: gltB (K0J45_05155); glutamate synthase (NADPH) small chain: K0J45_05150.
* L-Glutamine => L-Glutamate. 2 L-Glutamate + NADP+ <=> L-Glutamine + 2-Oxoglutarate + NADPH + H+ (R00114, EC 1.4.1.13). Catalysed by glutamate synthase (NADPH) large chain: gltB; glutamate synthase (NADPH) small chain: K0J45_05150.
* CO2 => HCO3-. HCO3- + H+ <=> CO2 + H2O (R10092, EC 4.2.1.1). Catalysed by carbonic anhydrase: can (K0J45_09485).
* Hydroxylamine => Ammonia. Ammonia + NAD+ + H2O <=> Hydroxylamine + NADH + H+ (R00143, EC 1.7.99.1). Catalysed by hydroxylamine reductase: hcp (K0J45_05340).
* 2-Nitropropane => Nitrite. Ethylnitronate + Oxygen + Reduced FMN <=> Acetaldehyde + Nitrite + FMN + H2O (R00025, EC 1.13.12.16). Catalysed by nitronate monooxygenase: K0J45_09580.

The pathway described above: Nitrogen metabolism - Shewanella alkalitolerans
KEGG pathway shns00910
Class: Metabolism > Energy metabolism

The biological process of the nitrogen cycle is a complex interplay among different microorganisms catalyzing different reactions, where nitrogen is found in various oxidation states ranging from +5 in nitrate to -3 in ammonia. The core nitrogen cycle involves four reduction pathways and two oxidation pathways. Nitrogen fixation is the process of reducing atmospheric molecular nitrogen to ammonia, a biologically useful reduced form incorporated into amino acids and other vital compounds. The ability of fixing atmospheric nitrogen by the nitrogenase enzyme complex is present in restricted prokaryotes (diazotrophs). The other reduction pathways are assimilatory nitrate reduction and dissimilatory nitrate reduction both for conversion to ammonia, and denitrification. Denitrification is a respiration in which nitrate or nitrite is reduced as a terminal electron acceptor under low oxygen or anoxic conditions, producing gaseous nitrogen compounds (N2, NO and N2O) to the atmosphere. The two oxidation pathways are nitrification and anaerobic ammonium oxidation (anammox). Nitrification is the oxidation of ammonia (NH3) with oxygen into nitrite followed by the oxidation of nitrite into nitrate. The first step is performed by ammonia-oxidizing microorganisms (e.g., Nitrosomonas and Nitrosococcus) and the second step by nitrite-oxidizing microorganisms (e.g., Nitrobacter). Anammox is a biochemical process of oxidizing ammonium (NH4+) into dinitrogen gas (N2) using nitrite as an electron acceptor. It occurs in the anammoxosome, a membrane bound compartment inside the cytoplasm, of anammox bacteria (e.g., Planctomycetes).
